One subsystem of AGORA2 Paenibacillus rubinfantis DSM 101191, a genome-scale metabolic model of Paenibacillus rubinfantis DSM 101191, version 2.01: 4 reactions and 11 genes.
Reactions are grouped by the subsystem they have in other AGORA2 strains.

- 3 Oxidized ferredoxin + 3 Water + Hydrogen sulfide <=> 3 Reduced ferredoxin + 2 proton + Sulfite in the cytoplasm. Sulfite reductase (ferredoxin) (EC 1.8.7.1), encoded by BN3277_RS08200. MetaNetX MNXR84814.
- hydrogen cyanide + thiosulfate(2-) <=> proton + Sulfite + thiocyanate in the cytoplasm. Thiosulfate Sulfurtransferase (EC 2.8.1.1), encoded by BN3277_RS24460. MetaNetX MNXR68599.
- Water + Phosphoadenosine phosphosulfate + Reduced thioredoxin => AMP + 2 proton + hydrogenphosphate + Sulfite + Oxidized thioredoxin in the cytoplasm. AMP,sulfite:thioredoxin-disulfide oxidoreductase(adenosine-5-phosphosulfate-forming) (EC 1.8.4.10), encoded by BN3277_RS00345. MetaNetX MNXR81713.
- proton + Nicotinamide adenine dinucleotide phosphate - reduced + Oxidized thioredoxin <=> Nicotinamide adenine dinucleotide phosphate + Reduced thioredoxin in the cytoplasm. Thioredoxin reductase (EC 1.8.1.9), encoded by BN3277_RS23845 or BN3277_RS17920 or BN3277_RS03140 or BN3277_RS08550 or BN3277_RS04465 or BN3277_RS14160 or BN3277_RS18190 or BN3277_RS07670. MetaNetX MNXR84310.

Genes: BN3277_RS08200, BN3277_RS00345, BN3277_RS24460, BN3277_RS23845, BN3277_RS17920, BN3277_RS03140, BN3277_RS08550, BN3277_RS04465, BN3277_RS14160, BN3277_RS18190, BN3277_RS07670

Subsystem: Sulfur metabolism